EMBL GEMs Roseovarius tolerans DSM 11457: Transport, Outer Membrane
Organism: Roseovarius tolerans DSM 11457
15 reactions and 5 genes.
The model file names no subsystems; reactions are grouped by the subsystem or pathway that their identifiers have in BiGG, VMH, KEGG or MetaCyc, so a group may be only a fragment of its pathway.

1. 3-methylbutanoic acid transport via diffusion (extracellular to periplasm)
   3-Methylbutanoic acid [extracellular space] ⇌ 3-Methylbutanoic acid [periplasm]
   Genes: WP_074786267.1 or WP_083398095.1

2. 4-Hydroxybenzoate transport (extracellular)
   4-Hydroxybenzoate [extracellular space] ⇌ 4-Hydroxybenzoate [periplasm]
   Genes: WP_074786267.1 or WP_083398095.1

3. Arsenate transporter (extracellular to periplasm)
   Arsenate [extracellular space] ⇌ Arsenate [periplasm]
   Genes: WP_074786267.1 or WP_083398095.1

4. Butanol transport via diffusion (extracellular to periplasm)
   Butanol [extracellular space] ⇌ Butanol [periplasm]
   Genes: WP_074786267.1 or WP_083398095.1

5. Fe-enterobactin transport via ton system (extracellular)
   Fe-enterobactin [extracellular space] + H+ [periplasm] → H+ [cytosol] + Fe-enterobactin [periplasm]

6. Guanine transport via diffusion (extracellular to periplasm)
   Guanine [extracellular space] ⇌ Guanine [periplasm]
   Genes: WP_074786267.1 or WP_083398095.1

7. 4-hydroxyphenylacetate transport via diffusion (extracellular to periplasm)
   4-Hydroxyphenylacetate [extracellular space] ⇌ 4-Hydroxyphenylacetate [periplasm]

8. Isobutyrate transport via diffusion (extracellular to periplasm)
   Isobutyrate [extracellular space] ⇌ Isobutyrate [periplasm]
   Genes: WP_074786267.1 or WP_083398095.1

9. KDO(2)-lipid IV A transport via vector (periplasm to extracellular)
   KDO(2)-lipid IV(A) [periplasm] → KDO(2)-lipid IV(A) [extracellular space]

10. Oxalate:Formate antiporter (extracellular to periplasm)
   Oxalate [extracellular space] ⇌ Oxalate [periplasm]
   Genes: WP_074786267.1 or WP_083398095.1

11. Toluene  outer membrane porin transport
   Toluene [extracellular space] ⇌ Toluene [periplasm]
   Genes: WP_074786267.1 or WP_083398095.1

12. Novobiocin transport via diffusion (extracellular to periplasm)
   Novobiocin [extracellular space] ⇌ Novobiocin [periplasm]
   Genes: none (spontaneous)

13. Novobiocin transport via TolC system
   H+ [periplasm] + Novobiocin [periplasm] → H+ [cytosol] + Novobiocin [extracellular space]
   Genes: WP_074786783.1 and WP_074787392.1 and WP_083398194.1

14. Rifampin transport via diffusion (extracellular to periplasm)
   Rifampin [extracellular space] ⇌ Rifampin [periplasm]
   Genes: none (spontaneous)

15. Rifampin transport via TolC system
   H+ [periplasm] + Rifampin [periplasm] → H+ [cytosol] + Rifampin [extracellular space]
   Genes: WP_074786783.1 and WP_074787392.1 and WP_083398194.1